Organism: Coleofasciculus chthonoplastes PCC 7420. Proteins placed by automatic annotation (unreviewed entries).

Sub-pathway: cob(II)yrinate a,c-diamide from sirohydrochlorin (anaerobic route)
Step 6 of 10: cobalt-precorrin-5B (C(1))-methyltransferase (EC 2.1.1.195). Genes: cbiD (MC7420_5178, B4W2M2)
  Co-precorrin-5B + S-adenosyl-L-methionine = Co-precorrin-6A + S-adenosyl-L-homocysteine [RHEA:26285]
Step 10 of 10: cobyrinate a,c-diamide synthase (glutamine-hydrolyzing) (EC 6.3.5.11). Genes: cbiA (MC7420_823, B4VSR3)
  cob(II)yrinate + 2 L-glutamine + 2 ATP + 2 H2O = cob(II)yrinate a,c diamide + 2 L-glutamate + 2 ADP + 2 phosphate + 2 H(+) [RHEA:26289]

Sub-pathway: adenosylcobalamin from cob(II)yrinate a,c-diamide
Step 5 of 7: adenosylcobinamide-phosphate guanylyltransferase (EC 2.7.7.62); adenosylcobinamide kinase (EC 2.7.1.156). Genes: MC7420_2236 (B4VSH0)
  adenosylcob(III)inamide phosphate + GTP + H(+) = adenosylcob(III)inamide-GDP + diphosphate [RHEA:22712]
  adenosylcob(III)inamide + ATP = adenosylcob(III)inamide phosphate + ADP + H(+) [RHEA:15769]
  adenosylcob(III)inamide + GTP = adenosylcob(III)inamide phosphate + GDP + H(+) [RHEA:15765]
Step 7 of 7: adenosylcobinamide-GDP ribazoletransferase (EC 2.7.8.26). Genes: cobS (MC7420_6027, B4VTI8)
  alpha-ribazole + adenosylcob(III)inamide-GDP = adenosylcob(III)alamin + GMP + H(+) [RHEA:16049]
  alpha-ribazole 5'-phosphate + adenosylcob(III)inamide-GDP = adenosylcob(III)alamin 5'-phosphate + GMP + H(+) [RHEA:23560]

Not placed at a step:
Member: threonine-phosphate decarboxylase (EC 4.1.1.81). Genes: MC7420_1297 (B4VRN4)
  O-phospho-L-threonine + H(+) = (R)-1-aminopropan-2-yl phosphate + CO2 [RHEA:11492]
Member: tRNA (guanine(46)-N(7))-methyltransferase (EC 2.1.1.33). Genes: MC7420_6894 (B4W1R2), MC7420_2326 (B4W281)
  guanosine(46) in tRNA + S-adenosyl-L-methionine = N(7)-methylguanosine(46) in tRNA + S-adenosyl-L-homocysteine [RHEA:42708]
Other members. Genes: cobQ (MC7420_7169, B4VI75), MC7420_3181 (B4VKJ8), MC7420_2908 (B4VKL4), cobD (MC7420_2826, B4VKM1), MC7420_5405 (B4VQ51), MC7420_3214 (B4VYW2), cbiN (MC7420_7616, B4W137), cbiM (MC7420_7607, B4W138), MC7420_2425 (B4W282), MC7420_5271 (B4W2J2)

Pathway: adenosylcobalamin biosynthesis (cofactor biosynthesis) in Coleofasciculus chthonoplastes PCC 7420.
